UMP biosynthesis via de novo pathway in Micromonospora radicis

Class: Pyrimidine metabolism. Proteins placed by automatic annotation (unreviewed entries).

Sub-pathway: (S)-dihydroorotate from bicarbonate
Step 1 of 3: carbamoyl-phosphate synthase (glutamine-hydrolyzing) (EC 6.3.5.5); glutaminase (EC 3.5.1.2). Genes: carA (D2L64_14450, A0A418MU72)
  hydrogencarbonate + L-glutamine + 2 ATP + H2O = carbamoyl phosphate + L-glutamate + 2 ADP + phosphate + 2 H(+) [RHEA:18633]
  L-glutamine + H2O = L-glutamate + NH4(+) [RHEA:15889]
Step 1 of 3: carbamoyl-phosphate synthase (glutamine-hydrolyzing) (EC 6.3.5.5); carbamoyl-phosphate synthase (ammonia) (EC 6.3.4.16). Genes: carB (D2L64_14445, A0A418MU88)
  hydrogencarbonate + L-glutamine + 2 ATP + H2O = carbamoyl phosphate + L-glutamate + 2 ADP + phosphate + 2 H(+) [RHEA:18633]
  hydrogencarbonate + NH4(+) + 2 ATP = carbamoyl phosphate + 2 ADP + phosphate + 2 H(+) [RHEA:18029]
Step 2 of 3: aspartate carbamoyltransferase (EC 2.1.3.2). Genes: pyrB (D2L64_14460, A0A418MU50)
  carbamoyl phosphate + L-aspartate = N-carbamoyl-L-aspartate + phosphate + H(+) [RHEA:20013]
Step 3 of 3: dihydroorotase (EC 3.5.2.3). Genes: pyrC (D2L64_14455, A0A418MTU3)
  (S)-dihydroorotate + H2O = N-carbamoyl-L-aspartate + H(+) [RHEA:24296]

Sub-pathway: orotate from (S)-dihydroorotate (quinone route)
Step 1 of 1: dihydroorotate dehydrogenase (quinone) (EC 1.3.5.2). Genes: pyrD (D2L64_14440, A0A418MU65)
  (S)-dihydroorotate + a quinone = orotate + a quinol [RHEA:30187]

Sub-pathway: UMP from orotate
Step 1 of 2: orotate phosphoribosyltransferase (EC 2.4.2.10). Genes: pyrE (D2L64_10900, A0A418MVV7)
  orotidine 5'-phosphate + diphosphate = orotate + 5-phospho-alpha-D-ribose 1-diphosphate [RHEA:10380]
Step 2 of 2: orotidine-5'-phosphate decarboxylase (EC 4.1.1.23). Genes: pyrF (D2L64_14430, A0A418MUA1)
  orotidine 5'-phosphate + H(+) = UMP + CO2 [RHEA:11596]
